NAD biosynthesis in Adhaeretor mobilis HG15A2

Genome GCF_007741515.1 (Planctomycetota); 7 of 9 orthologous groups present.

- NadB, Aspartate oxidase (COG0029; EC 1.4.3.16): HG15A2_RS19520 (WP_145062481.1, 534 aa)
- NadA, Quinolinate synthase (COG0379; EC 2.5.1.72): HG15A2_RS01885 (WP_246117856.1, 379 aa)
- NadC, Nicotinate-nucleotide pyrophosphorylase (COG0157; EC 2.4.2.19): HG15A2_RS14550 (WP_145060917.1, 313 aa)
- PncB, Nicotinate phosphoribosyltransferase (COG1488; EC 6.3.4.21): HG15A2_RS11950 (WP_145060471.1, 492 aa)
- NadD, Nicotinate mononucleotide adenylyltransferase (COG1057; EC 2.7.7.18): HG15A2_RS04100 (WP_145058111.1, 390 aa), HG15A2_RS17385 (WP_145061762.1, 206 aa)
- NadE, NAD+ synthase (COG0171; EC 6.3.1.5): HG15A2_RS08835 (WP_145059760.1, 658 aa), HG15A2_RS11955 (WP_145060472.1, 658 aa)
- PncC, Nicotinamide mononucleotide deamidase (COG1546; EC 3.5.1.42): HG15A2_RS08840 (WP_145059761.1, 411 aa)
Not found in this genome: NadR (COG1056), NadR3 (COG3172)
